# Ether lipid metabolism - Flavobacterium sp. GSB-24
KEGG pathway flf00565
Organism: Flavobacterium sp. GSB-24 (Prokaryotes > Bacteria > Bacteroidota > Flavobacterium)
Derived from the reference map by orthology, which does not show that the pathway is active here.
Only part of this genome's gene assignments is listed here.
Class: Metabolism > Lipid metabolism

Reactions
- O-1-Alk-1-enyl-2-acyl-sn-glycero-3-phosphoethanolamine => 1-(1-Alkenyl)-sn-glycero-3-phosphoethanolamine. O-1-Alk-1-enyl-2-acyl-sn-glycero-3-phosphoethanolamine + H2O <=> 1-(1-Alkenyl)-sn-glycero-3-phosphoethanolamine + Carboxylate (R07379, EC 3.1.1.4). Catalysed by phospholipase A1/A2: FLGSB24_39340.
- 1-Radyl-2-acyl-sn-glycero-3-phosphocholine => 1-Organyl-2-lyso-sn-glycero-3-phosphocholine. 1-Radyl-2-acyl-sn-glycero-3-phosphocholine + H2O <=> 1-Organyl-2-lyso-sn-glycero-3-phosphocholine + Carboxylate (R07387, EC 3.1.1.4). Catalysed by phospholipase A1/A2: FLGSB24_39340.
